Threonine biosynthesis in Candidatus Vesicomyosocius okutanii HA

Genome GCF_000010405.1 (Gammaproteobacteria); 1 of 3 orthologous groups present.

- ThrC, Threonine synthase (COG0498; EC 4.2.3.1): COSY_RS03550 (WP_011930089.1, 354 aa)
Not found in this genome: ThrB (COG0083), SrkA (COG2334)
